Target: ENSRNOP00000028595
Organism: Rattus norvegicus (translated from human by orthology)
Identifier: ENSRNOP00000028595

Regulation collected from pathway and interaction resources:
- Phosphorylation at Ser184 by Prkd1 [HPRD, PhosphoSite, REACH, RLIMS-P, SIGNOR, Sparser, phosphoELM; PMID 20444975, 21152398, 21285358, 23830809]